AGORA2 Ralstonia pickettii 52: Tyrosine metabolism
Organism: Ralstonia pickettii 52
11 reactions and 32 genes.

- (3,4-dihydroxyphenyl)acetate + O2 => 5-Carboxymethyl-2-hydroxymuconate semialdehyde + H+ in the cytosol. 3,4-dihydroxyphenylacetate 2,3-dioxygenase (EC 1.13.11.15), encoded by C0Q88_RS22370.
- 5-Carboxymethyl-2-hydroxymuconate semialdehyde + H2O + NAD+ => 5-Carboxymethyl-2-hydroxymuconate + 2 H+ + NADH in the cytosol. 4 carboxy 2 hydroxymuconate 6 semialdehyde dehydrogenase (EC 1.1.1.312), encoded by C0Q88_RS22375.
- 5-Carboxymethyl-2-hydroxymuconate <=> 5-Carboxy-2-oxohept-3-enedioate in the cytosol. 5 carboxymethyl 2 hydroxymuconate delta isomerase (EC 5.3.3.10), encoded by C0Q88_RS17350 or C0Q88_RS22365.
- 5-Carboxy-2-oxohept-3-enedioate + H+ => 2-Hydroxyhepta-2-4-dienedioate + CO2 in the cytosol. 5 carboxy 2 oxohept 3 enedioate decarboxylation (EC 4.1.1.68), encoded by C0Q88_RS22380 or C0Q88_RS22385.
- 2-Hydroxyhepta-2-4-dienedioate <=> 2-Oxohept-3-ene-1,7-dioate in the cytosol. 2-hydroxyhepta-2,4-diene-1,7-dioate isomerase (EC 4.1.1.68), encoded by C0Q88_RS22380 or C0Q88_RS22385.
- 2-Oxohept-3-ene-1,7-dioate + H2O => 2,4-Dihydroxyhept-2-enedioate in the cytosol. 2-oxo-hept-3-ene-1,7-dioate hydratase (EC 4.2.1.-), encoded by C0Q88_RS22360.
- H2O + methylammonium + O2 => formaldehyde + Hydrogen peroxide + Ammonium in the cytosol. Methylamine Oxidase (EC 1.4.3.6), no gene assigned.
- NAD+ + Prephenate => 3-(4-hydroxyphenyl)pyruvate + CO2 + NADH in the cytosol. prephenate dehydrogenase (EC 1.3.1.12), encoded by C0Q88_RS06455.
- 3-(4-hydroxyphenyl)pyruvate + O2 => CO2 + homogentisate in the cytosol. 4-Hydroxyphenylpyruvate:Oxygen Oxidoreductase (EC 1.13.11.27), encoded by C0Q88_RS24075 or C0Q88_RS15360 or C0Q88_RS15385 or C0Q88_RS00465 or C0Q88_RS10655 or C0Q88_RS05450.
- 2-Oxoglutarate + L-tyrosine <=> 3-(4-hydroxyphenyl)pyruvate + L-glutamate in the cytosol. Tyrosine Transaminase (EC 2.6.1.1, 2.6.1.5, 2.6.1.57, 2.6.1.9), encoded by (C0Q88_RS01645 or C0Q88_RS02910 or C0Q88_RS05830 or C0Q88_RS15525 or C0Q88_RS10375 or C0Q88_RS11900 or C0Q88_RS20440 or C0Q88_RS06825 or C0Q88_RS19430 or C0Q88_RS12585 or C0Q88_RS15210 or C0Q88_RS05860 or C0Q88_RS09565 or C0Q88_RS05240) or (C0Q88_RS06450 and (C0Q88_RS23230 or C0Q88_RS23955 or C0Q88_RS00585)).
- NADP+ + Prephenate => 3-(4-hydroxyphenyl)pyruvate + CO2 + NADPH in the cytosol. PrephenateNADP+ oxidoreductase(decarboxylating) (EC 1.3.1.13), encoded by C0Q88_RS06455.

Genes: C0Q88_RS24075, C0Q88_RS15360, C0Q88_RS15385, C0Q88_RS00465, C0Q88_RS10655, C0Q88_RS05450, C0Q88_RS22375, C0Q88_RS22380, C0Q88_RS22385, C0Q88_RS17350, C0Q88_RS22365, C0Q88_RS22370, C0Q88_RS22360, C0Q88_RS06455, C0Q88_RS01645, C0Q88_RS02910, C0Q88_RS05830, C0Q88_RS15525, C0Q88_RS10375, C0Q88_RS11900, C0Q88_RS20440, C0Q88_RS06825, C0Q88_RS19430, C0Q88_RS12585, C0Q88_RS15210, C0Q88_RS05860, C0Q88_RS09565, C0Q88_RS05240, C0Q88_RS06450, C0Q88_RS23230, C0Q88_RS23955, C0Q88_RS00585